Chromatin organisation > post-translational histone modification > histone acetylation > histone acetyltransferase (HAC/HPCAT)
Hordeum vulgare, MapMan bin assignment (PLAZA 5.0)

Identifier: 12.3.1.2
Parent bin: Chromatin organisation > post-translational histone modification > histone acetylation

Genes assigned to this bin (5):
- Horvu_MOREX_3H01G702700
- Horvu_MOREX_7H01G573800
- Horvu_MOREX_6H01G509800
- Horvu_MOREX_2H01G037700
- Horvu_MOREX_6H01G125900
